A KEGG organism pathway
Organism: Fervidobacterium riparium (Prokaryotes > Bacteria > Thermotogota > Fervidobacterium)
Projected from a reference pathway through KEGG orthologs, so not all of it need apply to this organism.

Reaction sequence 1 (genes listed for only part of it)
1) Propanoyl-CoA => (S)-Methylmalonyl-CoA. Reaction R01859. No gene is listed for this step.
2) (S)-Methylmalonyl-CoA <=> (R)-Methylmalonyl-CoA. (R)-Methylmalonyl-CoA <=> (S)-Methylmalonyl-CoA (R02765, EC 5.1.99.1). Catalysed by methylmalonyl-CoA/ethylmalonyl-CoA epimerase: IB67_03425.
3) (R)-Methylmalonyl-CoA <=> Succinyl-CoA (R00833, EC 5.4.99.2). Catalysed by methylmalonyl-CoA mutase, N-terminal domain: IB67_00205; methylmalonyl-CoA mutase, C-terminal domain: IB67_03490.

Further reactions
  L-Leucine <=> 4-Methyl-2-oxopentanoate. L-Leucine + 2-Oxoglutarate <=> 4-Methyl-2-oxopentanoate + L-Glutamate (R01090, EC 2.6.1.42). Catalysed by branched-chain amino acid aminotransferase: IB67_09010.
  Enzyme N6-(dihydrolipoyl)lysine => Enzyme N6-(lipoyl)lysine. Enzyme N6-(dihydrolipoyl)lysine + NAD+ <=> Enzyme N6-(lipoyl)lysine + NADH + H+ (R07618, EC 1.8.1.4). Catalysed by dihydrolipoyl dehydrogenase: IB67_01990.
  (S)-2-Methylbutanoyl-CoA => 2-Methylbut-2-enoyl-CoA. (S)-2-Methylbutanoyl-CoA + Acceptor <=> 2-Methylbut-2-enoyl-CoA + Reduced acceptor (R03172, EC 1.3.8.1). Catalysed by butyryl-CoA dehydrogenase: IB67_08635.
  Acetyl-CoA <=> Acetoacetyl-CoA. 2 Acetyl-CoA <=> CoA + Acetoacetyl-CoA (R00238, EC 2.3.1.9). Catalysed by acetyl-CoA C-acetyltransferase: IB67_04585.
  2-Methylpropanoyl-CoA => 2-Methylprop-2-enoyl-CoA. 2-Methylpropanoyl-CoA + Acceptor <=> 2-Methylprop-2-enoyl-CoA + Reduced acceptor (R02661, EC 1.3.8.1). Catalysed by butyryl-CoA dehydrogenase: IB67_08635.
  L-Valine <=> 3-Methyl-2-oxobutanoic acid. L-Valine + 2-Oxoglutarate <=> 3-Methyl-2-oxobutanoic acid + L-Glutamate (R01214, EC 2.6.1.42). Catalysed by branched-chain amino acid aminotransferase: IB67_09010.
  L-Isoleucine <=> (S)-3-Methyl-2-oxopentanoic acid. L-Isoleucine + 2-Oxoglutarate <=> (S)-3-Methyl-2-oxopentanoic acid + L-Glutamate (R02199, EC 2.6.1.42). Catalysed by branched-chain amino acid aminotransferase: IB67_09010.

The pathway described above: Valine, leucine and isoleucine degradation - Fervidobacterium riparium
KEGG pathway frr00280
Class: Metabolism > Amino acid metabolism
